# Purine metabolism - Actinomadura welshii
KEGG pathway aws00230
Organism: Actinomadura welshii (Prokaryotes > Bacteria > Actinomycetota > Actinomadura)
Projected from a reference pathway through KEGG orthologs, so not all of it need apply to this organism.
Class: Metabolism > Nucleotide metabolism

De novo purine biosynthesis, PRPP + glutamine => IMP (module M00048, complete in this genome)
Step 1: 5-Phospho-alpha-D-ribose 1-diphosphate + L-Glutamine => 5-Phosphoribosylamine. 5-Phosphoribosylamine + Diphosphate + L-Glutamate <=> L-Glutamine + 5-Phospho-alpha-D-ribose 1-diphosphate + H2O (R01072, EC 2.4.2.14). Catalysed by amidophosphoribosyltransferase: purF (ACN3XK_03795), purF (ACN3XK_04090).
Step 2: 5-Phosphoribosylamine => 5'-Phosphoribosylglycinamide. ATP + 5-Phosphoribosylamine + Glycine <=> ADP + Orthophosphate + 5'-Phosphoribosylglycinamide (R04144, EC 6.3.4.13). Catalysed by phosphoribosylamine---glycine ligase: purD (ACN3XK_01920), purD (ACN3XK_02225).
Step 3: 5'-Phosphoribosylglycinamide => 5'-Phosphoribosyl-N-formylglycinamide. 10-Formyltetrahydrofolate + 5'-Phosphoribosylglycinamide <=> Tetrahydrofolate + 5'-Phosphoribosyl-N-formylglycinamide (R04325, EC 2.1.2.2). Catalysed by phosphoribosylglycinamide formyltransferase 1: purN (ACN3XK_56310), purN (ACN3XK_56875).
Step 4: 5'-Phosphoribosyl-N-formylglycinamide => 2-(Formamido)-N1-(5'-phosphoribosyl)acetamidine. ATP + 5'-Phosphoribosyl-N-formylglycinamide + L-Glutamine + H2O <=> ADP + Orthophosphate + 2-(Formamido)-N1-(5'-phosphoribosyl)acetamidine + L-Glutamate (R04463, EC 6.3.5.3). Catalysed by phosphoribosylformylglycinamidine synthase subunit PurS: purS (ACN3XK_03745), purS (ACN3XK_04005); phosphoribosylformylglycinamidine synthase subunit PurQ / glutaminase: purQ (ACN3XK_03755), purQ (ACN3XK_04015); phosphoribosylformylglycinamidine synthase subunit PurL: purL (ACN3XK_03760), purL (ACN3XK_04020).
Step 5: 2-(Formamido)-N1-(5'-phosphoribosyl)acetamidine => Aminoimidazole ribotide. ATP + 2-(Formamido)-N1-(5'-phosphoribosyl)acetamidine <=> ADP + Orthophosphate + Aminoimidazole ribotide (R04208, EC 6.3.3.1). Catalysed by phosphoribosylformylglycinamidine cyclo-ligase: purM (ACN3XK_03800), purM (ACN3XK_04095).
Step 6: Aminoimidazole ribotide => 5-Carboxyamino-1-(5-phospho-D-ribosyl)imidazole. ATP + Aminoimidazole ribotide + HCO3- <=> ADP + Orthophosphate + 5-Carboxyamino-1-(5-phospho-D-ribosyl)imidazole (R07404, EC 6.3.4.18). Catalysed by 5-(carboxyamino)imidazole ribonucleotide synthase: ACN3XK_54335, ACN3XK_55715.
Step 7: 5-Carboxyamino-1-(5-phospho-D-ribosyl)imidazole <=> 1-(5-Phospho-D-ribosyl)-5-amino-4-imidazolecarboxylate (R07405, EC 5.4.99.18). Catalysed by 5-(carboxyamino)imidazole ribonucleotide mutase: purE (ACN3XK_54330), purE (ACN3XK_55710).
Step 8: 1-(5-Phospho-D-ribosyl)-5-amino-4-imidazolecarboxylate <=> 1-(5'-Phosphoribosyl)-5-amino-4-(N-succinocarboxamide)-imidazole. ATP + 1-(5-Phospho-D-ribosyl)-5-amino-4-imidazolecarboxylate + L-Aspartate <=> ADP + Orthophosphate + 1-(5'-Phosphoribosyl)-5-amino-4-(N-succinocarboxamide)-imidazole (R04591, EC 6.3.2.6). Catalysed by phosphoribosylaminoimidazole-succinocarboxamide synthase: ACN3XK_60790, ACN3XK_61000.
Step 9: 1-(5'-Phosphoribosyl)-5-amino-4-(N-succinocarboxamide)-imidazole <=> 1-(5'-Phosphoribosyl)-5-amino-4-imidazolecarboxamide. 1-(5'-Phosphoribosyl)-5-amino-4-(N-succinocarboxamide)-imidazole <=> Fumarate + 1-(5'-Phosphoribosyl)-5-amino-4-imidazolecarboxamide (R04559, EC 4.3.2.2). Catalysed by adenylosuccinate lyase: purB (ACN3XK_01915), purB (ACN3XK_02220), purB (ACN3XK_69335).
Step 10: 1-(5'-Phosphoribosyl)-5-amino-4-imidazolecarboxamide => 1-(5'-Phosphoribosyl)-5-formamido-4-imidazolecarboxamide. 10-Formyltetrahydrofolate + 1-(5'-Phosphoribosyl)-5-amino-4-imidazolecarboxamide <=> Tetrahydrofolate + 1-(5'-Phosphoribosyl)-5-formamido-4-imidazolecarboxamide (R04560, EC 2.1.2.3). Catalysed by phosphoribosylaminoimidazolecarboxamide formyltransferase / IMP cyclohydrolase: purH (ACN3XK_56305), purH (ACN3XK_56870).
Step 11: 1-(5'-Phosphoribosyl)-5-formamido-4-imidazolecarboxamide <=> IMP. IMP + H2O <=> 1-(5'-Phosphoribosyl)-5-formamido-4-imidazolecarboxamide (R01127, EC 3.5.4.10). Catalysed by phosphoribosylaminoimidazolecarboxamide formyltransferase / IMP cyclohydrolase: purH.

Purine degradation, xanthine => urea (module M00546, complete in this genome)
Step 1: Xanthine => Urate. Xanthine + NAD+ + H2O <=> Urate + NADH + H+ (R02103, EC 1.17.1.4). Catalysed by xanthine dehydrogenase YagR molybdenum-binding subunit: ACN3XK_14005, ACN3XK_25285, ACN3XK_49930, ACN3XK_50600, ACN3XK_71955; xanthine dehydrogenase YagS FAD-binding subunit: ACN3XK_14000, ACN3XK_25340, ACN3XK_25355, ACN3XK_49935, ACN3XK_50605, ACN3XK_67190.
Step 2: Urate => 5-Hydroxyisourate. Urate + Oxygen + H2O <=> 5-Hydroxyisourate + Hydrogen peroxide (R02106, EC 1.7.3.3). Catalysed by urate oxidase: pucL (ACN3XK_46560), pucL (ACN3XK_47305).
Step 3: 5-Hydroxyisourate => 5-Hydroxy-2-oxo-4-ureido-2,5-dihydro-1H-imidazole-5-carboxylate. 5-Hydroxyisourate + H2O <=> 5-Hydroxy-2-oxo-4-ureido-2,5-dihydro-1H-imidazole-5-carboxylate (R06601, EC 3.5.2.17). Catalysed by 5-hydroxyisourate hydrolase: uraH (ACN3XK_46565), uraH (ACN3XK_47310), ACN3XK_73155.
Step 4: 5-Hydroxy-2-oxo-4-ureido-2,5-dihydro-1H-imidazole-5-carboxylate => (S)-Allantoin. 5-Hydroxy-2-oxo-4-ureido-2,5-dihydro-1H-imidazole-5-carboxylate <=> (S)-Allantoin + CO2 (R06604, EC 4.1.1.97). Catalysed by 2-oxo-4-hydroxy-4-carboxy-5-ureidoimidazoline decarboxylase: uraD (ACN3XK_46570), uraD (ACN3XK_47315).
Step 5: (S)-Allantoin <=> Allantoate. (S)-Allantoin + H2O <=> Allantoate (R02425, EC 3.5.2.5). Catalysed by allantoinase: allB (ACN3XK_46535), allB (ACN3XK_47280), ACN3XK_66750.
Step 6: Allantoate <=> Urea. Allantoate + H2O <=> (S)-Ureidoglycolate + Urea (R02422, EC 3.5.3.4). Catalysed by allantoicase: alc (ACN3XK_46530), alc (ACN3XK_47275).

Guanine ribonucleotide biosynthesis, IMP => GDP,GTP (module M00050, complete in this genome)
Step 1: IMP => Xanthosine 5'-phosphate. IMP + NAD+ + H2O <=> Xanthosine 5'-phosphate + NADH + H+ (R01130, EC 1.1.1.205). Catalysed by IMP dehydrogenase: ACN3XK_56530, guaB (ACN3XK_56535), ACN3XK_57130, guaB (ACN3XK_57135).
Step 2: Xanthosine 5'-phosphate => GMP. ATP + Xanthosine 5'-phosphate + Ammonia <=> AMP + Diphosphate + GMP (R01230, EC 6.3.5.2). Catalysed by GMP synthase (glutamine-hydrolysing): guaA (ACN3XK_56485), guaA (ACN3XK_57065). Alternatively: ATP + Xanthosine 5'-phosphate + L-Glutamine + H2O <=> AMP + Diphosphate + GMP + L-Glutamate (R01231, EC 6.3.5.2). Catalysed by GMP synthase (glutamine-hydrolysing): guaA.
Step 3: GMP <=> GDP. ATP + GMP <=> ADP + GDP (R00332, EC 2.7.4.8). Catalysed by guanylate kinase: gmk (ACN3XK_38980), gmk (ACN3XK_40750).
Step 4: GDP <=> GTP. ATP + GDP <=> ADP + GTP (R00330, EC 2.7.4.6). Catalysed by nucleoside-diphosphate kinase: ndk (ACN3XK_17665), ndk (ACN3XK_18285).

Adenine ribonucleotide biosynthesis, IMP => ADP,ATP (module M00049, complete in this genome)
Step 1: IMP => N6-(1,2-Dicarboxyethyl)-AMP. GTP + IMP + L-Aspartate <=> GDP + Orthophosphate + N6-(1,2-Dicarboxyethyl)-AMP (R01135, EC 6.3.4.4). Catalysed by adenylosuccinate synthase: ACN3XK_01935, ACN3XK_02240, ACN3XK_41525, ACN3XK_43190.
Step 2: N6-(1,2-Dicarboxyethyl)-AMP => AMP. N6-(1,2-Dicarboxyethyl)-AMP <=> Fumarate + AMP (R01083, EC 4.3.2.2). Catalysed by adenylosuccinate lyase: purB.
Step 3: AMP <=> ADP. ATP + AMP <=> 2 ADP (R00127, EC 2.7.4.3). Catalysed by adenylate kinase: ACN3XK_29780, ACN3XK_57405, ACN3XK_57950.
Step 4: ADP <=> ATP. ATP + NDP <=> ADP + Nucleoside triphosphate (R00331, EC 2.7.4.6). Catalysed by nucleoside-diphosphate kinase: ndk.

Deoxyribonucleotide biosynthesis, ADP/GDP/CDP/UDP => dATP/dGTP/dCTP/dUTP (module M00053, complete in this genome)
Step 1: ADP => dADP. dADP + Thioredoxin disulfide + H2O <=> Thioredoxin + ADP (R02017, EC 1.17.4.1). Catalysed by ribonucleoside-diphosphate reductase alpha chain: ACN3XK_17955, ACN3XK_18595, ACN3XK_61140, ACN3XK_61310; ribonucleoside-diphosphate reductase beta chain: ACN3XK_61135, ACN3XK_61305.
Step 2: dADP <=> dATP. ATP + dADP <=> ADP + dATP (R01137, EC 2.7.4.6). Catalysed by nucleoside-diphosphate kinase: ndk.
Step 3: New starting compound: GDP => dGDP. dGDP + Thioredoxin disulfide + H2O <=> GDP + Thioredoxin (R02019, EC 1.17.4.1). Catalysed by ribonucleoside-diphosphate reductase alpha chain: ACN3XK_17955, ACN3XK_18595, ACN3XK_61140, ACN3XK_61310; ribonucleoside-diphosphate reductase beta chain: ACN3XK_61135, ACN3XK_61305.
Step 4: dGDP <=> dGTP. ATP + dGDP <=> ADP + dGTP (R01857, EC 2.7.4.6). Catalysed by nucleoside-diphosphate kinase: ndk.
Step 5: New starting compound: CDP => dCDP. dCDP + Thioredoxin disulfide + H2O <=> Thioredoxin + CDP (R02024, EC 1.17.4.1). Catalysed by ribonucleoside-diphosphate reductase alpha chain: ACN3XK_17955, ACN3XK_18595, ACN3XK_61140, ACN3XK_61310; ribonucleoside-diphosphate reductase beta chain: ACN3XK_61135, ACN3XK_61305.
Step 6: dCDP => dCTP. ATP + dCDP <=> ADP + dCTP (R02326, EC 2.7.4.6). Catalysed by nucleoside-diphosphate kinase: ndk.
Step 7: New starting compound: UDP => dUDP. dUDP + Thioredoxin disulfide + H2O <=> Thioredoxin + UDP (R02018, EC 1.17.4.1). Catalysed by ribonucleoside-diphosphate reductase alpha chain: ACN3XK_17955, ACN3XK_18595, ACN3XK_61140, ACN3XK_61310; ribonucleoside-diphosphate reductase beta chain: ACN3XK_61135, ACN3XK_61305.
Step 8: dUDP => dUTP. ATP + dUDP <=> ADP + dUTP (R02331, EC 2.7.4.6). Catalysed by nucleoside-diphosphate kinase: ndk.

Adenine ribonucleotide degradation, AMP => Urate (module M00958, partly present)
Step 1: AMP => IMP. Reaction R00181. No gene is listed for this step.
Step 2: IMP => Inosine. IMP + H2O <=> Inosine + Orthophosphate (R01126, EC 3.1.3.5). Catalysed by 5'-nucleotidase: ACN3XK_07490, ACN3XK_07960; 5'-nucleotidase: ACN3XK_30900, ACN3XK_31250.
Step 3: From the substrate of step 1: AMP => Adenosine. AMP + H2O <=> Adenosine + Orthophosphate (R00183, EC 3.1.3.5). Catalysed by 5'-nucleotidase: ACN3XK_07490, ACN3XK_07960; 5'-nucleotidase: ACN3XK_30900, ACN3XK_31250.
Step 4: Adenosine => Inosine. Adenosine + H2O <=> Inosine + Ammonia (R01560, EC 3.5.4.4). Catalysed by adenosine deaminase: ACN3XK_54555, ACN3XK_55965, ACN3XK_57745, ACN3XK_58365, add (ACN3XK_59080), add (ACN3XK_59865); purine-nucleoside/S-methyl-5'-thioadenosine phosphorylase / adenosine deaminase: pgeF (ACN3XK_38520), pgeF (ACN3XK_40270).
Step 5: Inosine <=> Hypoxanthine. Inosine + Orthophosphate <=> Hypoxanthine + alpha-D-Ribose 1-phosphate (R01863, EC 2.4.2.1). Catalysed by purine-nucleoside phosphorylase: ACN3XK_54540, ACN3XK_55950; purine-nucleoside/S-methyl-5'-thioadenosine phosphorylase / adenosine deaminase: pgeF.
Step 6: Hypoxanthine => Xanthine. Hypoxanthine + NAD+ + H2O <=> Xanthine + NADH + H+ (R01768, EC 1.17.1.4). Catalysed by xanthine dehydrogenase YagR molybdenum-binding subunit: ACN3XK_14005, ACN3XK_25285, ACN3XK_49930, ACN3XK_50600, ACN3XK_71955; xanthine dehydrogenase YagS FAD-binding subunit: ACN3XK_14000, ACN3XK_25340, ACN3XK_25355, ACN3XK_49935, ACN3XK_50605, ACN3XK_67190.
Step 7: Xanthine => Urate. Reaction R02103 (ACN3XK_14005, ACN3XK_25285, ACN3XK_49930, ACN3XK_50600, ACN3XK_71955, ACN3XK_14000, ACN3XK_25340, ACN3XK_25355, ACN3XK_49935, ACN3XK_50605, ACN3XK_67190), as in step 1 of module M00546.

Guanine ribonucleotide degradation, GMP => Urate (module M00959, partly present)
Step 1: GMP => Guanosine. GMP + H2O <=> Guanosine + Orthophosphate (R01227, EC 3.1.3.5). Catalysed by 5'-nucleotidase: ACN3XK_07490, ACN3XK_07960; 5'-nucleotidase: ACN3XK_30900, ACN3XK_31250.
Step 2: Guanosine <=> Guanine. Guanosine + Orthophosphate <=> Guanine + alpha-D-Ribose 1-phosphate (R02147, EC 2.4.2.1). Catalysed by purine-nucleoside phosphorylase: ACN3XK_54540, ACN3XK_55950; purine-nucleoside/S-methyl-5'-thioadenosine phosphorylase / adenosine deaminase: pgeF.
Step 3: Guanine => Xanthine. Reaction R01676. No gene is listed for this step.
Step 4: Xanthine => Urate. Reaction R02103 (ACN3XK_14005, ACN3XK_25285, ACN3XK_49930, ACN3XK_50600, ACN3XK_71955, ACN3XK_14000, ACN3XK_25340, ACN3XK_25355, ACN3XK_49935, ACN3XK_50605, ACN3XK_67190), as in step 1 of module M00546.

Further reactions
- D-Ribose 5-phosphate => 5-Phospho-alpha-D-ribose 1-diphosphate. ATP + D-Ribose 5-phosphate <=> AMP + 5-Phospho-alpha-D-ribose 1-diphosphate (R01049, EC 2.7.6.1). Catalysed by ribose-phosphate pyrophosphokinase: ACN3XK_11545, ACN3XK_12600.
- 1-(5'-Phosphoribosyl)-5-amino-4-imidazolecarboxamide <=> 5-Amino-4-imidazolecarboxyamide. 1-(5'-Phosphoribosyl)-5-amino-4-imidazolecarboxamide + Diphosphate <=> 5-Amino-4-imidazolecarboxyamide + 5-Phospho-alpha-D-ribose 1-diphosphate (R04378, EC 2.4.2.7). Catalysed by adenine phosphoribosyltransferase: ACN3XK_34415, ACN3XK_35030.
- Hypoxanthine => IMP. IMP + Diphosphate <=> Hypoxanthine + 5-Phospho-alpha-D-ribose 1-diphosphate (R01132, EC 2.4.2.8). Catalysed by hypoxanthine phosphoribosyltransferase: hpt (ACN3XK_59255), hpt (ACN3XK_60045).
- Adenine <=> Deoxyadenosine. Deoxyadenosine + Orthophosphate <=> Adenine + 2-Deoxy-D-ribose 1-phosphate (R02557, EC 2.4.2.1). Catalysed by purine-nucleoside phosphorylase: ACN3XK_54540, ACN3XK_55950.
- dAMP <=> dADP. ATP + dAMP <=> ADP + dADP (R01547, EC 2.7.4.3). Catalysed by adenylate kinase: ACN3XK_29780, ACN3XK_57405, ACN3XK_57950.
- dAMP <=> Deoxyadenosine. dAMP + H2O <=> Deoxyadenosine + Orthophosphate (R02088, EC 3.1.3.5). Catalysed by 5'-nucleotidase: ACN3XK_07490, ACN3XK_07960; 5'-nucleotidase: ACN3XK_30900, ACN3XK_31250.
- Deoxyadenosine => Deoxyinosine. Deoxyadenosine + H2O <=> Deoxyinosine + Ammonia (R02556, EC 3.5.4.4). Catalysed by adenosine deaminase: ACN3XK_54555, ACN3XK_55965, ACN3XK_57745, ACN3XK_58365, add.
- Deoxyinosine <=> Hypoxanthine. Deoxyinosine + Orthophosphate <=> Hypoxanthine + 2-Deoxy-D-ribose 1-phosphate (R02748, EC 2.4.2.1). Catalysed by purine-nucleoside phosphorylase: ACN3XK_54540, ACN3XK_55950.
- AMP <=> Adenine. AMP + Diphosphate <=> Adenine + 5-Phospho-alpha-D-ribose 1-diphosphate (R00190, EC 2.4.2.7). Catalysed by adenine phosphoribosyltransferase: ACN3XK_34415, ACN3XK_35030.
- Adenosine <=> AMP. ATP + Adenosine <=> ADP + AMP (R00185, EC 2.7.1.20). Catalysed by adenosine kinase: ACN3XK_39405, ACN3XK_41165.
- Adenosine <=> Adenine. Adenosine + Orthophosphate <=> Adenine + alpha-D-Ribose 1-phosphate (R01561, EC 2.4.2.1). Catalysed by purine-nucleoside phosphorylase: ACN3XK_54540, ACN3XK_55950; purine-nucleoside/S-methyl-5'-thioadenosine phosphorylase / adenosine deaminase: pgeF.
- Xanthine => Xanthosine 5'-phosphate. Xanthosine 5'-phosphate + Diphosphate <=> Xanthine + 5-Phospho-alpha-D-ribose 1-diphosphate (R02142, EC 2.4.2.8). Catalysed by hypoxanthine phosphoribosyltransferase: hpt.
- Xanthosine 5'-phosphate => Xanthosine. Xanthosine 5'-phosphate + H2O <=> Xanthosine + Orthophosphate (R02719, EC 3.1.3.5). Catalysed by 5'-nucleotidase: ACN3XK_07490, ACN3XK_07960; 5'-nucleotidase: ACN3XK_30900, ACN3XK_31250.
- Xanthosine <=> Xanthine. Xanthosine + Orthophosphate <=> Xanthine + alpha-D-Ribose 1-phosphate (R02297, EC 2.4.2.1). Catalysed by purine-nucleoside phosphorylase: ACN3XK_54540, ACN3XK_55950.
- Urea => HCO3- + Ammonia. Urea + 2 H2O <=> HCO3- + 2 Ammonia (R13420, EC 3.5.1.5). Catalysed by urease subunit alpha: ACN3XK_68460, ureC (ACN3XK_70405); urease subunit beta: ACN3XK_68465; urease subunit gamma: ACN3XK_68470, ACN3XK_70420.
- Oxalureate => Oxamate + Carbamoyl phosphate. Carbamoyl phosphate + Oxamate <=> Orthophosphate + Oxalureate (R02937, EC 2.1.3.5). Catalysed by oxamate carbamoyltransferase subunit AllF: ACN3XK_40600.
- Carbamoyl phosphate => HCO3- + Ammonia. ATP + Ammonia + HCO3- <=> ADP + Carbamoyl phosphate + H2O (R00150, EC 2.7.2.2). Catalysed by carbamate kinase: arcC (ACN3XK_32430), arcC (ACN3XK_33590), ACN3XK_38690, ACN3XK_40445.
- ADP => P1,P4-Bis(5'-adenosyl)tetraphosphate. ADP + ATP <=> Orthophosphate + P1,P4-Bis(5'-adenosyl)tetraphosphate (R00126, EC 2.7.7.53). Catalysed by ATP adenylyltransferase: ACN3XK_34495, ACN3XK_35110.
- ATP => 3',5'-Cyclic AMP. ATP <=> 3',5'-Cyclic AMP + Diphosphate (R00089, EC 4.6.1.1). Catalysed by adenylate cyclase: ACN3XK_00525, ACN3XK_01160, ACN3XK_54380, ACN3XK_55760.
- 3',5'-Cyclic AMP => AMP. 3',5'-Cyclic AMP + H2O <=> AMP (R00191, EC 3.1.4.53). Catalysed by 3',5'-cyclic-AMP phosphodiesterase: ACN3XK_57390, ACN3XK_57935.
- GMP => IMP. IMP + Ammonia + NADP+ <=> GMP + NADPH + H+ (R01134, EC 1.7.1.7). Catalysed by GMP reductase: ACN3XK_27515, ACN3XK_27910.
- Guanine => GMP. GMP + Diphosphate <=> Guanine + 5-Phospho-alpha-D-ribose 1-diphosphate (R01229, EC 2.4.2.8). Catalysed by hypoxanthine phosphoribosyltransferase: hpt.
- dGTP => dGMP. dGTP + H2O <=> dGMP + Diphosphate (R01855, EC 3.6.1.-). Catalysed by XTP/dITP diphosphohydrolase: rdgB (ACN3XK_51190), rdgB (ACN3XK_52080).
- dGMP <=> Deoxyguanosine. dGMP + H2O <=> Deoxyguanosine + Orthophosphate (R01968, EC 3.1.3.5). Catalysed by 5'-nucleotidase: ACN3XK_07490, ACN3XK_07960; 5'-nucleotidase: ACN3XK_30900, ACN3XK_31250.
- dGMP <=> dGDP. ATP + dGMP <=> ADP + dGDP (R02090, EC 2.7.4.8). Catalysed by guanylate kinase: gmk.
- N6-Succino-2-amino-2'-deoxyadenylate => dZMP. N6-Succino-2-amino-2'-deoxyadenylate <=> dZMP + Fumarate (R12851, EC 4.3.2.2). Catalysed by adenylosuccinate lyase: purB.
- dZMP => dZDP. dZMP + ATP <=> dZDP + ADP (R12852, EC 2.7.4.8). Catalysed by guanylate kinase: gmk.
- dZDP => dZTP. dZDP + ATP <=> dZTP + ADP (R12853, EC 2.7.4.6). Catalysed by nucleoside-diphosphate kinase: ndk.
- Deoxyguanosine <=> Guanine. Deoxyguanosine + Orthophosphate <=> Guanine + 2-Deoxy-D-ribose 1-phosphate (R01969, EC 2.4.2.1). Catalysed by purine-nucleoside phosphorylase: ACN3XK_54540, ACN3XK_55950.
- dGTP => Deoxyguanosine. dGTP + H2O <=> Deoxyguanosine + Triphosphate (R01856, EC 3.1.5.1). Catalysed by dGTPase: ACN3XK_41770, ACN3XK_43430.
- GTP => Guanosine 3'-diphosphate 5'-triphosphate. ATP + GTP <=> AMP + Guanosine 3'-diphosphate 5'-triphosphate (R00429, EC 2.7.6.5). Catalysed by GTP diphosphokinase / guanosine-3',5'-bis(diphosphate) 3'-diphosphatase: ACN3XK_34410, ACN3XK_35025.
- Guanosine 3'-diphosphate 5'-triphosphate <=> Guanosine 3',5'-bis(diphosphate). Guanosine 3'-diphosphate 5'-triphosphate + H2O <=> Guanosine 3',5'-bis(diphosphate) + Orthophosphate (R03409, EC 3.6.1.11, 3.6.1.40). Catalysed by exopolyphosphatase / guanosine-5'-triphosphate,3'-diphosphate pyrophosphatase: ACN3XK_11720, ACN3XK_12775, ACN3XK_24745, ACN3XK_25180, ACN3XK_37435, ACN3XK_37730.
- Guanosine 3',5'-bis(diphosphate) <=> GDP. Guanosine 3',5'-bis(diphosphate) + H2O <=> GDP + Diphosphate (R00336, EC 3.1.7.2). Catalysed by GTP diphosphokinase / guanosine-3',5'-bis(diphosphate) 3'-diphosphatase: ACN3XK_34410, ACN3XK_35025.
- GTP => 3',5'-Cyclic GMP. GTP <=> 3',5'-Cyclic GMP + Diphosphate (R00434, EC 4.6.1.1). Catalysed by adenylate cyclase: ACN3XK_00525, ACN3XK_01160, ACN3XK_54380, ACN3XK_55760.
- IDP <=> ITP. ATP + IDP <=> ADP + ITP (R00722, EC 2.7.4.6). Catalysed by nucleoside-diphosphate kinase: ndk.
- ITP => IMP. ITP + H2O <=> IMP + Diphosphate (R00720, EC 3.6.1.66). Catalysed by XTP/dITP diphosphohydrolase: rdgB.
- XTP => Xanthosine 5'-phosphate. XTP + H2O <=> Xanthosine 5'-phosphate + Diphosphate (R02720, EC 3.6.1.66). Catalysed by XTP/dITP diphosphohydrolase: rdgB.
- dIDP <=> dITP. ATP + dIDP <=> ADP + dITP (R03530, EC 2.7.4.6). Catalysed by nucleoside-diphosphate kinase: ndk.
- dITP => 2'-Deoxyinosine 5'-phosphate. dITP + H2O <=> 2'-Deoxyinosine 5'-phosphate + Diphosphate (R03531, EC 3.6.1.66). Catalysed by XTP/dITP diphosphohydrolase: rdgB.
- Sulfate => Adenylyl sulfate. ATP + Sulfate <=> Diphosphate + Adenylyl sulfate (R00529, EC 2.7.7.4). Catalysed by sulfate adenylyltransferase subunit 1: ACN3XK_11575, ACN3XK_12630; sulfate adenylyltransferase subunit 2: cysD (ACN3XK_11570), cysD (ACN3XK_12625); sulfate adenylyltransferase: cysC (ACN3XK_11655), cysC (ACN3XK_12710).
- Adenylyl sulfate => P1,P4-Bis(5'-adenosyl)tetraphosphate. Adenylyl sulfate + ATP <=> Sulfate + P1,P4-Bis(5'-adenosyl)tetraphosphate (R01618, EC 2.7.7.53). Catalysed by ATP adenylyltransferase: ACN3XK_34495, ACN3XK_35110.

Modules complete in this genome
- De novo purine biosynthesis, PRPP + glutamine => IMP (M00048)
- Adenine ribonucleotide biosynthesis, IMP => ADP,ATP (M00049)
- Guanine ribonucleotide biosynthesis, IMP => GDP,GTP (M00050)
- Deoxyribonucleotide biosynthesis, ADP/GDP/CDP/UDP => dATP/dGTP/dCTP/dUTP (M00053)
- PRPP biosynthesis, ribose-5P => PRPP (M00005)
- Purine degradation, xanthine => urea (M00546)
